Fatty acid beta-oxidation in Larkinella rosea

Class: Lipid metabolism. Proteins placed by automatic annotation (unreviewed entries).

Member: 3-hydroxyacyl-CoA dehydrogenase (EC 1.1.1.35). Genes: EHT25_26640 (A0A3P1BBY6), EHT25_29890 (A0A3P1BE08)
  a (3S)-3-hydroxyacyl-CoA + NAD(+) = a 3-oxoacyl-CoA + NADH + H(+) [RHEA:22432]
